Predicted complex AP3M1-AP3M2-AP3S2
Organism: Homo sapiens
Complex Portal accession: CPX-12388

Components:
1. AP3M2 (AP-3 complex subunit mu-2, UniProt P53677)
2. AP3S2 (AP-3 complex subunit sigma-2, UniProt P59780)
3. AP3M1 (AP-3 complex subunit mu-1, UniProt Q9Y2T2)

hu.MAP: huMAP3_04148.1
Evidence: machine learning method evidence used in automatic assertion (ECO:0008004)